# Pantothenate and CoA biosynthesis - Mycolicibacterium aurum
KEGG pathway mauu00770
Organism: Mycolicibacterium aurum (Prokaryotes > Bacteria > Actinomycetota > Mycolicibacterium)
Projected from a reference pathway through KEGG orthologs, so not all of it need apply to this organism.
Class: Metabolism > Metabolism of cofactors and vitamins

[Pantothenate biosynthesis, valine/L-aspartate => pantothenate (module M00119, complete in this genome)]
1) L-Valine <=> 3-Methyl-2-oxobutanoic acid. L-Valine + 2-Oxoglutarate <=> 3-Methyl-2-oxobutanoic acid + L-Glutamate (R01214, EC 2.6.1.42). Catalysed by branched-chain amino acid aminotransferase: ilvE_1 (NCTC10437_03459), ilvE_2 (NCTC10437_04246).
2) 3-Methyl-2-oxobutanoic acid => 2-Dehydropantoate. 5,10-Methylenetetrahydrofolate + 3-Methyl-2-oxobutanoic acid + H2O <=> Tetrahydrofolate + 2-Dehydropantoate (R01226, EC 2.1.2.11). Catalysed by 3-methyl-2-oxobutanoate hydroxymethyltransferase: panB (NCTC10437_03482).
3) 2-Dehydropantoate <=> (R)-Pantoate. (R)-Pantoate + NADP+ <=> 2-Dehydropantoate + NADPH + H+ (R02472, EC 1.1.1.169). Catalysed by 2-dehydropantoate 2-reductase: NCTC10437_00947.
4) New starting compound: L-Aspartate => beta-Alanine. L-Aspartate <=> beta-Alanine + CO2 (R00489, EC 4.1.1.11). Catalysed by aspartate 1-decarboxylase: panD (NCTC10437_03248).
5) (R)-Pantoate + beta-Alanine => Pantothenate. ATP + (R)-Pantoate + beta-Alanine <=> AMP + Diphosphate + Pantothenate (R02473, EC 6.3.2.1). Catalysed by pantoate--beta-alanine ligase: panC (NCTC10437_05121).

[Coenzyme A biosynthesis, pantothenate => CoA (module M00120, complete in this genome)]
1) Pantothenate => D-4'-Phosphopantothenate. ATP + Pantothenate <=> ADP + D-4'-Phosphopantothenate (R03018, EC 2.7.1.33). Catalysed by type I pantothenate kinase: coaA (NCTC10437_04383); type III pantothenate kinase: coaX (NCTC10437_05120).
2) D-4'-Phosphopantothenate => (R)-4'-Phosphopantothenoyl-L-cysteine. CTP + D-4'-Phosphopantothenate + L-Cysteine <=> CMP + Diphosphate + (R)-4'-Phosphopantothenoyl-L-cysteine (R04231, EC 6.3.2.5). Catalysed by phosphopantothenoylcysteine decarboxylase / phosphopantothenate---cysteine ligase: coaBC (NCTC10437_02510).
3) (R)-4'-Phosphopantothenoyl-L-cysteine => Pantetheine 4'-phosphate. (R)-4'-Phosphopantothenoyl-L-cysteine <=> Pantetheine 4'-phosphate + CO2 (R03269, EC 4.1.1.36). Catalysed by phosphopantothenoylcysteine decarboxylase / phosphopantothenate---cysteine ligase: coaBC.
4) Pantetheine 4'-phosphate <=> Dephospho-CoA. ATP + Pantetheine 4'-phosphate <=> Diphosphate + Dephospho-CoA (R03035, EC 2.7.7.3). Catalysed by pantetheine-phosphate adenylyltransferase: coaD (NCTC10437_02013).
5) Dephospho-CoA => CoA. ATP + Dephospho-CoA <=> ADP + CoA (R00130, EC 2.7.1.24). Catalysed by dephospho-CoA kinase: coaE (NCTC10437_03204).

[Further reactions]
3-Aminopropanal => beta-Alanine. 3-Aminopropanal + NAD+ + H2O <=> beta-Alanine + NADH + H+ (R00904, EC 1.2.1.3). Catalysed by aldehyde dehydrogenase (NAD+): calB_1 (NCTC10437_00103), NCTC10437_00246, NCTC10437_01849, gbsA_2 (NCTC10437_02083), NCTC10437_02728, NCTC10437_03893, NCTC10437_04670, betB_3 (NCTC10437_04807), NCTC10437_04917.
Pantetheine 4'-phosphate <=> Dephospho-CoA. Dephospho-CoA + H2O <=> Pantetheine 4'-phosphate + AMP (R03036, EC 3.6.1.9). Catalysed by nucleoside triphosphate diphosphatase: mazG (NCTC10437_04497).
CoA + Apo-[acyl-carrier protein] => Acyl-carrier protein + Adenosine 3',5'-bisphosphate. CoA + Apo-[acyl-carrier protein] <=> Adenosine 3',5'-bisphosphate + Acyl-carrier protein (R01625, EC 2.7.8.7). Catalysed by holo-[acyl-carrier protein] synthase: acpS (NCTC10437_03857).
Pyruvate => (S)-2-Acetolactate. (S)-2-Acetolactate + CO2 <=> 2 Pyruvate (R00226, EC 2.2.1.6). Catalysed by acetolactate synthase I/II/III large subunit: ilvB (NCTC10437_00161), ilvB1 (NCTC10437_01973), budB (NCTC10437_02197), oxc (NCTC10437_04671), mdlC_2 (NCTC10437_04975); acetolactate synthase I/III small subunit: ilvH (NCTC10437_01974).
(S)-2-Acetolactate => (R)-2,3-Dihydroxy-3-methylbutanoate. (R)-2,3-Dihydroxy-3-methylbutanoate + NADP+ <=> (S)-2-Acetolactate + NADPH + H+ (R04439, EC 1.1.1.86). Catalysed by ketol-acid reductoisomerase: ilvC (NCTC10437_01975).
(R)-2,3-Dihydroxy-3-methylbutanoate => 3-Methyl-2-oxobutanoic acid. (R)-2,3-Dihydroxy-3-methylbutanoate <=> 3-Methyl-2-oxobutanoic acid + H2O (R04441, EC 4.2.1.9). Catalysed by dihydroxy-acid dehydratase: ilvD_1 (NCTC10437_00189).
Pantetheine => Pantetheine 4'-phosphate. ATP + Pantetheine <=> ADP + Pantetheine 4'-phosphate (R02971, EC 2.7.1.33). Catalysed by type I pantothenate kinase: coaA; type III pantothenate kinase: coaX.
N-((R)-Pantothenoyl)-L-cysteine => (R)-4'-Phosphopantothenoyl-L-cysteine. ATP + N-((R)-Pantothenoyl)-L-cysteine <=> ADP + (R)-4'-Phosphopantothenoyl-L-cysteine (R04391, EC 2.7.1.33). Catalysed by type I pantothenate kinase: coaA; type III pantothenate kinase: coaX.

[Modules complete in this genome]
Valine/isoleucine biosynthesis, pyruvate => valine / 2-oxobutanoate => isoleucine (M00019)
Pantothenate biosynthesis, valine/L-aspartate => pantothenate (M00119)
Coenzyme A biosynthesis, pantothenate => CoA (M00120)
